Pyruvate fermentation in Escherichia coli O127:H6 str. E2348/69

Class: Fermentation. Proteins placed by automatic annotation (unreviewed entries).

Sub-pathway: formate from pyruvate
Step 1 of 1: formate C-acetyltransferase (EC 2.3.1.54). Genes: tdcE (E2348C_3404, B7UJ18), pflB (E2348C_0896, B7UMY9)
  formate + acetyl-CoA = pyruvate + CoA [RHEA:11844]
